Ubiquinone biosynthesis in Diaporthe ampelina

Class: Cofactor biosynthesis. Proteins placed by automatic annotation (unreviewed entries).

Member: 2-methoxy-6-polyprenyl-1,4-benzoquinol methylase (EC 2.1.1.201). Genes: COQ5 (UCDDA912_g00272, A0A0G2G026)
  a 2-methoxy-6-(all-trans-polyprenyl)benzene-1,4-diol + S-adenosyl-L-methionine = a 5-methoxy-2-methyl-3-(all-trans-polyprenyl)benzene-1,4-diol + S-adenosyl-L-homocysteine + H(+) [RHEA:28286]
Member: 4-hydroxybenzoate polyprenyltransferase (EC 2.5.1.39). Genes: UCDDA912_g02586 (A0A0G2HRF8)
  an all-trans-polyprenyl diphosphate + 4-hydroxybenzoate = a 4-hydroxy-3-(all-trans-polyprenyl)benzoate + diphosphate [RHEA:44504]
Member: 3-demethoxyubiquinol 3-hydroxylase (EC 1.14.99.60). Genes: COQ7 (UCDDA912_g09675, A0A0G2F6Q3)
  a 5-methoxy-2-methyl-3-(all-trans-polyprenyl)benzene-1,4-diol + AH2 + O2 = a 3-demethylubiquinol + A + H2O [RHEA:50908]
Member: 4-hydroxy-3-methoxy-5-polyprenylbenzoate decarboxylase (EC 4.1.1.130). Genes: COQ4 (UCDDA912_g05061, A0A0G2FLR1)
  a 4-hydroxy-3-methoxy-5-(all-trans-polyprenyl)benzoate + H(+) = a 2-methoxy-6-(all-trans-polyprenyl)phenol + CO2 [RHEA:81179]
Member: 2-methoxy-6-polyprenylphenol 4-hydroxylase (EC 1.14.15.46); 4-hydroxy-3-polyprenylbenzoate 5-hydroxylase (EC 1.14.15.45). Genes: COQ6 (UCDDA912_g05913, A0A0G2I1Y5)
  a 2-methoxy-6-(all-trans-polyprenyl)phenol + 2 reduced [2Fe-2S]-[ferredoxin] + O2 + 2 H(+) = a 2-methoxy-6-(all-trans-polyprenyl)benzene-1,4-diol + 2 oxidized [2Fe-2S]-[ferredoxin] + H2O [RHEA:81183]
  a 4-hydroxy-3-(all-trans-polyprenyl)benzoate + 2 reduced [2Fe-2S]-[ferredoxin] + O2 + 2 H(+) = a 3,4-dihydroxy-5-(all-trans-polyprenyl)benzoate + 2 oxidized [2Fe-2S]-[ferredoxin] + H2O [RHEA:81195]
